# Prion disease - Colobus angolensis palliatus (Angola colobus)
KEGG pathway cang05020
Organism: Colobus angolensis palliatus (Angola colobus) (Eukaryotes > Animals > Mammals > Primates)
Projected from a reference pathway through KEGG orthologs, so not all of it need apply to this organism.
Class: Human Diseases > Neurodegenerative disease

Prion diseases, also termed transmissible spongiform encephalopathies (TSEs), are a group of fatal neurodegenerative diseases that affect humans and a number of other animal species. The etiology of these diseases is thought to be associated with the conversion of a normal protein, PrPC, into an infectious, pathogenic form, PrPSc. The conversion is induced by prion infections (for example, variant Creutzfeldt-Jakob disease (vCJD), iatrogenic CJD, Kuru), mutations (familial CJD, Gerstmann-Straussler-Scheinker syndrome, fatal familial insomnia (FFI)) or unknown factors (sporadic CJD (sCJD)), and is thought to occur after PrPC has reached the plasma membrane or is re-internalized for degradation. The PrPSc form shows greater protease resistance than PrPC and accumulates in affected individuals, often in the form of extracellular plaques. Pathways that may lead to neuronal death comprise oxidative stress, regulated activation of complement, ubiquitin-proteasome and endosomal-lysosomal systems, synaptic alterations and dendritic atrophy, corticosteroid response, and endoplasmic reticulum stress. In addition, the conformational transition could lead to the lost of a beneficial activity of the natively folded protein, PrPC.

[Interactions and regulation (reference wiring, genes placed by orthology)]
- Key: -> activation, -| inhibition, => induced expression, =| repressed expression, --- binding, -+- dissociation, ..> indirect effect, -/- lost interaction, ... state change.
- PRNP ... PRNP
- PRNP --- NCAM2/NCAM1; 105511892 [LAMC1]
- PRNP -> STIP1; FYN
- PRNP -> SOD1 (indirect effect)
- PRNP -| BAX (indirect effect)
- STIP1 -> 3',5'-Cyclic AMP
- 3',5'-Cyclic AMP -> PRKACG/PRKACA/PRKACB
- PRNP --- HSPA5
- Calcium cation -> PPP3CB group (PPP3CB, PPP3CC, PPP3CA, PPP3R2)
- PPP3CB group -> BAD (dephosphorylation)
- PRNP -| HSPA5
- PRNP -> RYR1/RYR2/RYR3; ITPR1/ITPR2/ITPR3 (indirect effect)
- HSPA5 -| EIF2AK3
- EIF2AK3 -> EIF2S1
- EIF2S1 -> ATF4
- ATF4 => DDIT3
- 105501186 [CASP12] -> CASP3
- PRNP -| CACNA1B group (CACNA1B, CACNA1C, CACNA1D, CACNA1F, CACNA1S)
- PRNP -| the complex of PSMA6 group (PSMA6, PSMA2, PSMA4, PSMA7, PSMA8, PSMA5, PSMA1, PSMA3, PSMB6, PSMB7, PSMB3, PSMB2, PSMB5, PSMB1, PSMB4, 105516299 [PSMA7], 105516175 [PSMB6], 105504748 [PSMB3]) + PSMC2 group (PSMC2, PSMC1, PSMC4, PSMC6, PSMC3, PSMC5, PSMD1, PSMD3, PSMD9, PSMD12, PSMD11, PSMD6, PSMD7, PSMD13, PSMD4, PSMD14, PSMD8, ADRM1, SEM1, 105520594 [PSMC1], 105520745 [PSMC1], 105510878 [PSMC6], 105514460 [PSMD2])
- APAF1 -> CASP9
- CASP9 -> CASP3
- 105509147 [CYC] group (105509147 [CYC], 105509351 [CYC], 105516629 [CYC], 105521896 [CYC]) -> CASP9
- PRNP ... PRNP
- PRNP ... PRNP
- PRNP -> NOTCH1 (indirect effect)
- PRNP -> CAV1/CAV3
- CAV1/CAV3 -> FYN
- FYN -> PIK3CD group (PIK3CD, PIK3CB, PIK3CA, PIK3R2, PIK3R3, PIK3R1)
- PIK3CD group -> PRKCD
- PRKCD -> the complex of CYBB + 105501882 [CYBA] + NCF1 + NCF2 + RAC1/RAC2/105514391 [RAC1] + NCF4
- the complex of CYBB + 105501882 [CYBA] + NCF1 + NCF2 + RAC1/RAC2/105514391 [RAC1] + NCF4 -> MAPK3/MAPK1
- the complex of CYBB + 105501882 [CYBA] + NCF1 + NCF2 + RAC1/RAC2/105514391 [RAC1] + NCF4 -> Hydrogen peroxide/Superoxide
- MAPK3/MAPK1 -> CREB1 group (CREB1, ATF2, ATF4, CREB3L4, CREB3L2, CREB3L3, CREB3, CREB3L1, CREB5, ATF6B)
- CREB1 group => EGR1
- EGR1 => CCL5
- PRNP -> GSK3B; CSNK2A2/CSNK2A1/CSNK2B
- CSNK2A2/CSNK2A1/CSNK2B -| KIF5A group (KIF5A, KIF5C, KIF5B, KLC2, KLC4, KLC3, 105518428 [KLC]) (phosphorylation)
- GSK3B -| KIF5A group (phosphorylation)

[Genes]
- 105519700: LOW QUALITY PROTEIN: succinate dehydrogenase [ubiquinone] flavoprotein subunit, mitochondrial-like [K00234; EC 1.3.5.1]
- SDHB (105506040): succinate dehydrogenase [ubiquinone] iron-sulfur subunit, mitochondrial [K00235; EC 1.3.5.1]
- 105513932: succinate dehydrogenase cytochrome b560 subunit, mitochondrial-like isoform X1 [K00236]
- SDHC (105522928): succinate dehydrogenase cytochrome b560 subunit, mitochondrial isoform X1 [K00236]
- 105525991: succinate dehydrogenase cytochrome b560 subunit, mitochondrial isoform X1 [K00236]
- SDHD (105501018): succinate dehydrogenase [ubiquinone] cytochrome b small subunit, mitochondrial isoform X1 [K00237]
- 105524170: succinate dehydrogenase [ubiquinone] cytochrome b small subunit, mitochondrial-like isoform X1 [K00237]
- 105516834: cytochrome b-c1 complex subunit Rieske, mitochondrial [K00411; EC 7.1.1.8]
- 105508982: cytochrome c1, heme protein, mitochondrial [K00413]
- 105509729: cytochrome b-c1 complex subunit 1, mitochondrial [K00414]
- 105504455: cytochrome b-c1 complex subunit 2, mitochondrial [K00415]
- 105515052: cytochrome b-c1 complex subunit 6, mitochondrial isoform X1 [K00416]
- 105508194: cytochrome b-c1 complex subunit 7 isoform X1 [K00417]
- 105518199: cytochrome b-c1 complex subunit 8 [K00418]
- 105522986: cytochrome b-c1 complex subunit 9 isoform X1 [K00419]
- 105527626: cytochrome b-c1 complex subunit 10 [K00420]
- PIK3CD (105507333): phosphatidylinositol 4,5-bisphosphate 3-kinase catalytic subunit delta isoform [K00922; EC 2.7.1.153]
- PIK3CB (105523405): phosphatidylinositol 4,5-bisphosphate 3-kinase catalytic subunit beta isoform [K00922; EC 2.7.1.153]
- PIK3CA (105523708): phosphatidylinositol 4,5-bisphosphate 3-kinase catalytic subunit alpha isoform [K00922; EC 2.7.1.153]
- APAF1 (105506411): apoptotic protease-activating factor 1 isoform X1 [K02084]
- ATP5PB (105505366): ATP synthase F(0) complex subunit B1, mitochondrial [K02127]
- ATP5MC2 (105503561): ATP synthase F(0) complex subunit C2, mitochondrial [K02128]
- 105511108: ATP synthase F(0) complex subunit C2, mitochondrial [K02128]
- ATP5MC3 (105513159): ATP synthase F(0) complex subunit C3, mitochondrial isoform X1 [K02128]
- ATP5MC1 (105524581): ATP synthase F(0) complex subunit C1, mitochondrial isoform X1 [K02128]
- 105527650: ATP synthase F(0) complex subunit C1, mitochondrial-like [K02128]
- ATP5PF (105500818): ATP synthase-coupling factor 6, mitochondrial isoform X1 [K02131]
- ATP5F1A (105517020): ATP synthase subunit alpha, mitochondrial [K02132]
- ATP5F1B (105500537): ATP synthase subunit beta, mitochondrial [K02133; EC 7.1.2.2]
- ATP5F1D (105527618): ATP synthase subunit delta, mitochondrial [K02134]
- ATP5F1E (105506396): ATP synthase subunit epsilon, mitochondrial [K02135]
- ATP5F1C (105518584): ATP synthase subunit gamma, mitochondrial isoform X1 [K02136]
- ATP5PO (105517510): ATP synthase subunit O, mitochondrial isoform X1 [K02137]
- ATP5PD (105511649): ATP synthase subunit d, mitochondrial isoform X1 [K02138]
- BAD (105512212): bcl2-associated agonist of cell death [K02158]
- BAX (105514789): apoptosis regulator BAX isoform X1 [K02159]
- CASP3 (105524344): caspase-3 [K02187; EC 3.4.22.56]
- 105501906: cytochrome c oxidase subunit 4 isoform 1, mitochondrial [K02263]
- 105524728: cytochrome c oxidase subunit 4 isoform 2, mitochondrial [K02263]
- 105505215: cytochrome c oxidase subunit 5A, mitochondrial [K02264]
- 105522124: cytochrome c oxidase subunit 5B, mitochondrial [K02265]
- 105509711: cytochrome c oxidase subunit 6A1, mitochondrial [K02266]
- 105516361: cytochrome c oxidase subunit 6A1, mitochondrial [K02266]
- 105504864: cytochrome c oxidase subunit 6B2 [K02267]
- 105524379: LOW QUALITY PROTEIN: cytochrome c oxidase subunit 6B1-like [K02267]
- 105504339: cytochrome c oxidase subunit 6C [K02268]
- COX7A2L (105507432): cytochrome c oxidase subunit 7A-related protein, mitochondrial isoform X1 [K02270]
- 105512479: LOW QUALITY PROTEIN: cytochrome c oxidase subunit 7A2, mitochondrial [K02270]
- 105512577: cytochrome c oxidase subunit 7A2, mitochondrial [K02270]
- 105516433: cytochrome c oxidase subunit 7A1, mitochondrial [K02270]
- 105501404: cytochrome c oxidase subunit 7B2, mitochondrial [K02271]
- 105512711: cytochrome c oxidase subunit 7B, mitochondrial [K02271]
- 105515614: cytochrome c oxidase subunit 7B, mitochondrial isoform X1 [K02271]
- 105518054: cytochrome c oxidase subunit 7C, mitochondrial [K02272]
- 105512225: cytochrome c oxidase subunit 8A, mitochondrial [K02273]
- 105518525: cytochrome c oxidase subunit 8C, mitochondrial [K02273]
- NOTCH1 (105522807): neurogenic locus notch homolog protein 1 [K02599]
- PIK3R2 (105500411): phosphatidylinositol 3-kinase regulatory subunit beta [K02649]
- PIK3R3 (105515019): phosphatidylinositol 3-kinase regulatory subunit gamma isoform X1 [K02649]
- PIK3R1 (105524169): phosphatidylinositol 3-kinase regulatory subunit alpha isoform X1 [K02649]
- PSMA1 (105521905): proteasome subunit alpha type-1 isoform X1 [K02725; EC 3.4.25.1]
- PSMA2 (105523797): proteasome subunit alpha type-2 [K02726; EC 3.4.25.1]
- PSMA3 (105526019): proteasome subunit alpha type-3 isoform X1 [K02727; EC 3.4.25.1]
- PSMA4 (105509244): proteasome subunit alpha type-4 isoform X1 [K02728; EC 3.4.25.1]
- PSMA5 (105516070): proteasome subunit alpha type-5 isoform X1 [K02729; EC 3.4.25.1]
- PSMA6 (105500371): proteasome subunit alpha type-6 isoform X1 [K02730; EC 3.4.25.1]
- PSMA7 (105506420): proteasome subunit alpha type-7 [K02731; EC 3.4.25.1]
- PSMA8 (105509793): proteasome subunit alpha type-7-like isoform X1 [K02731; EC 3.4.25.1]
- 105516299: LOW QUALITY PROTEIN: proteasome subunit alpha type-7-like [K02731; EC 3.4.25.1]
- PSMB1 (105506677): proteasome subunit beta type-1 [K02732; EC 3.4.25.1]
- PSMB2 (105521229): proteasome subunit beta type-2 isoform X1 [K02734; EC 3.4.25.1]
- 105504748: proteasome subunit beta type-3 [K02735; EC 3.4.25.1]
- PSMB3 (105524542): proteasome subunit beta type-3 [K02735; EC 3.4.25.1]
- PSMB4 (105508874): proteasome subunit beta type-4 [K02736; EC 3.4.25.1]
- PSMB5 (105503779): proteasome subunit beta type-5 isoform X1 [K02737; EC 3.4.25.1]
- 105516175: LOW QUALITY PROTEIN: uncharacterized protein LOC105516175 [K02738; EC 3.4.25.1]
- PSMB6 (105523530): proteasome subunit beta type-6 isoform X1 [K02738; EC 3.4.25.1]
- PSMB7 (105504113): proteasome subunit beta type-7 [K02739; EC 3.4.25.1]
- 105514460: 26S proteasome non-ATPase regulatory subunit 2 [K03028]
- PSMD4 (105508868): 26S proteasome non-ATPase regulatory subunit 4 isoform X1 [K03029]
- PSMD14 (105515320): 26S proteasome non-ATPase regulatory subunit 14 [K03030]
- PSMD8 (105519129): 26S proteasome non-ATPase regulatory subunit 8 isoform X1 [K03031]
- PSMD1 (105518834): 26S proteasome non-ATPase regulatory subunit 1 isoform X1 [K03032]
- PSMD3 (105503108): 26S proteasome non-ATPase regulatory subunit 3 [K03033]
- PSMD12 (105517795): 26S proteasome non-ATPase regulatory subunit 12 isoform X1 [K03035]
- PSMD11 (105508735): 26S proteasome non-ATPase regulatory subunit 11 [K03036]
- PSMD6 (105515383): LOW QUALITY PROTEIN: 26S proteasome non-ATPase regulatory subunit 6 [K03037]
- PSMD7 (105525795): 26S proteasome non-ATPase regulatory subunit 7 [K03038]
- PSMD13 (105503182): 26S proteasome non-ATPase regulatory subunit 13 isoform X1 [K03039]
- PSMC2 (105501704): 26S protease regulatory subunit 7 [K03061]
- PSMC1 (105517297): 26S protease regulatory subunit 4 [K03062]
- 105520594: 26S protease regulatory subunit 4-like [K03062]
- 105520745: 26S protease regulatory subunit 4 [K03062]
- PSMC4 (105519171): 26S protease regulatory subunit 6B isoform X1 [K03063]
- 105510878: 26S protease regulatory subunit 10B-like [K03064]
- PSMC6 (105525976): 26S protease regulatory subunit 10B [K03064]
- PSMC3 (105527136): 26S protease regulatory subunit 6A [K03065]
- PSMC5 (105515976): 26S protease regulatory subunit 8 [K03066]
- GSK3B (105510739): glycogen synthase kinase-3 beta isoform X1 [K03083; EC 2.7.11.26]
- CSNK2A2 (105509552): casein kinase II subunit alpha' [K03097; EC 2.7.11.1]
- CSNK2A1 (105524962): casein kinase II subunit alpha isoform X1 [K03097; EC 2.7.11.1]
- CSNK2B (105513740): casein kinase II subunit beta isoform X1 [K03115]
- TNF (105513728): tumor necrosis factor [K03156]
- EIF2S1 (105517246): eukaryotic translation initiation factor 2 subunit 1 [K03237]
- HSPA8 (105501155): heat shock cognate 71 kDa protein isoform X1 [K03283]
- HSPA1A (105513758): heat shock 70 kDa protein 1A/1B isoform X1 [K03283]
- HSPA1L (105513759): heat shock 70 kDa protein 1-like [K03283]
- HSPA6 (105519603): LOW QUALITY PROTEIN: heat shock 70 kDa protein 6 [K03283]
- NDUFS1 (105517371): NADH-ubiquinone oxidoreductase 75 kDa subunit, mitochondrial isoform X1 [K03934; EC 7.1.1.2]
- 105522939: NADH dehydrogenase [ubiquinone] iron-sulfur protein 2, mitochondrial [K03935; EC 7.1.1.2]
- NDUFS3 (105527142): NADH dehydrogenase [ubiquinone] iron-sulfur protein 3, mitochondrial [K03936; EC 7.1.1.2]
- NDUFS4 (105509861): NADH dehydrogenase [ubiquinone] iron-sulfur protein 4, mitochondrial [K03937]
- 105502042: NADH dehydrogenase [ubiquinone] iron-sulfur protein 5-like [K03938]
- 105510340: NADH dehydrogenase [ubiquinone] iron-sulfur protein 5-like [K03938]
- NDUFS5 (105521180): NADH dehydrogenase [ubiquinone] iron-sulfur protein 5 [K03938]
- 105525778: NADH dehydrogenase [ubiquinone] iron-sulfur protein 5-like [K03938]
- NDUFS6 (105519689): NADH dehydrogenase [ubiquinone] iron-sulfur protein 6, mitochondrial [K03939]
- NDUFS7 (105527622): NADH dehydrogenase [ubiquinone] iron-sulfur protein 7, mitochondrial isoform X1 [K03940; EC 7.1.1.2]
- NDUFS8 (105512074): NADH dehydrogenase [ubiquinone] iron-sulfur protein 8, mitochondrial isoform X1 [K03941; EC 7.1.1.2]
- NDUFV1 (105512080): NADH dehydrogenase [ubiquinone] flavoprotein 1, mitochondrial isoform X1 [K03942; EC 7.1.1.2]
- NDUFV2 (105507893): NADH dehydrogenase [ubiquinone] flavoprotein 2, mitochondrial isoform X1 [K03943; EC 7.1.1.2]
- NDUFV3 (105520391): NADH dehydrogenase [ubiquinone] flavoprotein 3, mitochondrial isoform X1 [K03944]
- NDUFA1 (105513232): NADH dehydrogenase [ubiquinone] 1 alpha subcomplex subunit 1 [K03945]
- 105510439: NADH dehydrogenase [ubiquinone] 1 alpha subcomplex subunit 2 [K03946]
- 105519313: NADH dehydrogenase [ubiquinone] 1 alpha subcomplex subunit 2-like [K03946]
- NDUFA3 (105504891): NADH dehydrogenase [ubiquinone] 1 alpha subcomplex subunit 3 [K03947]
- 105505706: NADH dehydrogenase [ubiquinone] 1 alpha subcomplex subunit 3-like [K03947]
- COXFA4L2 (105500514): NADH dehydrogenase [ubiquinone] 1 alpha subcomplex subunit 4-like 2 [K03948]
- 105511599: cytochrome c oxidase subunit NDUFA4 [K03948]
- COXFA4 (105512530): cytochrome c oxidase subunit NDUFA4 [K03948]
- 105520322: cytochrome c oxidase subunit NDUFA4 [K03948]
- 105501598: NADH dehydrogenase [ubiquinone] 1 alpha subcomplex subunit 5-like isoform X1 [K03949]
- 105508433: NADH dehydrogenase [ubiquinone] 1 alpha subcomplex subunit 5-like [K03949]
- NDUFA5 (105508548): NADH dehydrogenase [ubiquinone] 1 alpha subcomplex subunit 5 isoform X1 [K03949]
- NDUFA6 (105514019): NADH dehydrogenase [ubiquinone] 1 alpha subcomplex subunit 6 [K03950]
- NDUFA8 (105501423): NADH dehydrogenase [ubiquinone] 1 alpha subcomplex subunit 8 isoform X1 [K03952]
- NDUFA9 (105518520): NADH dehydrogenase [ubiquinone] 1 alpha subcomplex subunit 9, mitochondrial [K03953]
- NDUFA10 (105502896): NADH dehydrogenase [ubiquinone] 1 alpha subcomplex subunit 10, mitochondrial isoform X1 [K03954]
- 105513706: acyl carrier protein, mitochondrial-like [K03955]
- NDUFAB1 (105523503): acyl carrier protein, mitochondrial [K03955]
- NDUFA11 (105512869): NADH dehydrogenase [ubiquinone] 1 alpha subcomplex subunit 11 [K03956]
- NDUFB1 (105517293): NADH dehydrogenase [ubiquinone] 1 beta subcomplex subunit 1 [K03957]
- 105510354: NADH dehydrogenase [ubiquinone] 1 beta subcomplex subunit 2, mitochondrial-like [K03958]
- NDUFB2 (105511180): NADH dehydrogenase [ubiquinone] 1 beta subcomplex subunit 2, mitochondrial isoform X1 [K03958]
- NDUFB3 (105517412): NADH dehydrogenase [ubiquinone] 1 beta subcomplex subunit 3 [K03959]
- 105525981: NADH dehydrogenase [ubiquinone] 1 beta subcomplex subunit 3-like [K03959]
- NDUFB4 (105510744): NADH dehydrogenase [ubiquinone] 1 beta subcomplex subunit 4 [K03960]
- 105516559: NADH dehydrogenase [ubiquinone] 1 beta subcomplex subunit 4-like [K03960]
- 105519986: NADH dehydrogenase [ubiquinone] 1 beta subcomplex subunit 4-like [K03960]
- 105520900: LOW QUALITY PROTEIN: NADH dehydrogenase [ubiquinone] 1 beta subcomplex subunit 4-like [K03960]
- NDUFB5 (105522269): NADH dehydrogenase [ubiquinone] 1 beta subcomplex subunit 5, mitochondrial [K03961]
- NDUFB6 (105516443): NADH dehydrogenase [ubiquinone] 1 beta subcomplex subunit 6 isoform X1 [K03962]
- NDUFB7 (105519753): LOW QUALITY PROTEIN: NADH dehydrogenase [ubiquinone] 1 beta subcomplex subunit 7 [K03963]
- 105523897: NADH dehydrogenase [ubiquinone] 1 beta subcomplex subunit 7 [K03963]
- 105500535: NADH dehydrogenase [ubiquinone] 1 beta subcomplex subunit 8, mitochondrial-like [K03964]
- NDUFB8 (105507139): NADH dehydrogenase [ubiquinone] 1 beta subcomplex subunit 8, mitochondrial isoform X1 [K03964]
- NDUFB9 (105516921): NADH dehydrogenase [ubiquinone] 1 beta subcomplex subunit 9 isoform X1 [K03965]
- NDUFB10 (105526425): NADH dehydrogenase [ubiquinone] 1 beta subcomplex subunit 10 [K03966]
- NDUFC1 (105513709): NADH dehydrogenase [ubiquinone] 1 subunit C1, mitochondrial [K03967]
- 105509624: NADH dehydrogenase [ubiquinone] 1 subunit C2 isoform X1 [K03968]
- C1QA (105514277): complement C1q subcomponent subunit A [K03986]
- C1QB (105514278): complement C1q subcomponent subunit B isoform X1 [K03987]
- C1QC (105514280): complement C1q subcomponent subunit C isoform X1 [K03988]
- C5 (105501454): complement C5 [K03994]
- C6 (105513531): complement component C6 isoform X1 [K03995]
- C7 (105513530): complement component C7 [K03996]
- C8A (105511299): complement component C8 alpha chain [K03997]
- C8B (105511278): complement component C8 beta chain isoform X1 [K03998]
- C8G (105522698): complement component C8 gamma chain [K03999]
- C9 (105513518): complement component C9 [K04000]
- PRKACG (105516624): cAMP-dependent protein kinase catalytic subunit gamma [K04345; EC 2.7.11.11]
- PRKACA (105519745): cAMP-dependent protein kinase catalytic subunit alpha isoform X1 [K04345; EC 2.7.11.11]
- PRKACB (105521806): cAMP-dependent protein kinase catalytic subunit beta isoform X1 [K04345; EC 2.7.11.11]
- PPP3CB (105501948): serine/threonine-protein phosphatase 2B catalytic subunit beta isoform isoform X1 [K04348; EC 3.1.3.16]
- PPP3CC (105510183): serine/threonine-protein phosphatase 2B catalytic subunit gamma isoform isoform X1 [K04348; EC 3.1.3.16]
- PPP3CA (105512672): serine/threonine-protein phosphatase 2B catalytic subunit alpha isoform isoform X1 [K04348; EC 3.1.3.16]
- MAPK3 (105505634): mitogen-activated protein kinase 3 isoform X1 [K04371; EC 2.7.11.24]
- MAPK1 (105515489): mitogen-activated protein kinase 1 [K04371; EC 2.7.11.24]
- ATF4 (105527761): cyclic AMP-dependent transcription factor ATF-4 isoform X1 [K04374]
- IL1A (105519633): interleukin-1 alpha [K04383]
- RAC1 (105506322): ras-related C3 botulinum toxin substrate 1 [K04392]
- 105514391: ras-related C3 botulinum toxin substrate 1-like [K04392]
- CASP9 (105510236): caspase-9 isoform X1 [K04399; EC 3.4.22.62]
- MAPK8 (105517705): mitogen-activated protein kinase 8 [K04440; EC 2.7.11.24]
- MAPK10 (105518701): mitogen-activated protein kinase 10 isoform X1 [K04440; EC 2.7.11.24]
- MAPK9 (105519528): mitogen-activated protein kinase 9 isoform X1 [K04440; EC 2.7.11.24]
- MAPK11 (105511987): mitogen-activated protein kinase 11 [K04441; EC 2.7.11.24]
- MAPK12 (105512012): mitogen-activated protein kinase 12 [K04441; EC 2.7.11.24]
- MAPK14 (105514175): mitogen-activated protein kinase 14 isoform X1 [K04441; EC 2.7.11.24]
- MAPK13 (105514260): mitogen-activated protein kinase 13 [K04441; EC 2.7.11.24]
- ATF2 (105513158): cyclic AMP-dependent transcription factor ATF-2 isoform X1 [K04450]
- DDIT3 (105500505): DNA damage-inducible transcript 3 protein isoform X1 [K04452]
- IL1B (105519632): interleukin-1 beta isoform X1 [K04519]
- SOD1 (105520964): superoxide dismutase [Cu-Zn] isoform X1 [K04565; EC 1.15.1.1]
- 105501186: LOW QUALITY PROTEIN: inactive caspase-12-like [K04741; EC 3.4.22.-]
- CACNA1B (105522784): voltage-dependent N-type calcium channel subunit alpha-1B [K04849]
- CACNA1C (105503912): voltage-dependent L-type calcium channel subunit alpha-1C isoform X1 [K04850]
- CACNA1D (105515441): voltage-dependent L-type calcium channel subunit alpha-1D isoform X1 [K04851]
- CACNA1F (105514987): voltage-dependent L-type calcium channel subunit alpha-1F isoform X1 [K04853]
- CACNA1S (105504320): voltage-dependent L-type calcium channel subunit alpha-1S [K04857]
- ITPR1 (105508383): inositol 1,4,5-trisphosphate receptor type 1 [K04958]
- ITPR2 (105515211): inositol 1,4,5-trisphosphate receptor type 2 [K04959]
- ITPR3 (105514217): inositol 1,4,5-trisphosphate receptor type 3 [K04960]
- RYR1 (105519213): ryanodine receptor 1 [K04961]
- RYR2 (105507323): ryanodine receptor 2 [K04962]
- RYR3 (105505042): ryanodine receptor 3 [K04963]
- GRIN1 (105522794): glutamate receptor ionotropic, NMDA 1 [K05208]
- GRIN2A (105525666): glutamate receptor ionotropic, NMDA 2A isoform X1 [K05209]
- GRIN2B (105520401): glutamate receptor ionotropic, NMDA 2B [K05210]
- GRIN2C (105504901): glutamate receptor ionotropic, NMDA 2C [K05211]
- GRIN2D (105514888): glutamate receptor ionotropic, NMDA 2D [K05212]
- GRIN3A (105518143): glutamate receptor ionotropic, NMDA 3A [K05213]
- IL6 (105513330): interleukin-6 isoform X1 [K05405]
- PRNP (105511027): major prion protein isoform X1 [K05634]
- 105511892: laminin subunit gamma-1 [K05635]
- FYN (105506747): tyrosine-protein kinase Fyn isoform X1 [K05703; EC 2.7.10.2]
- VDAC1 (105518210): voltage-dependent anion-selective channel protein 1 isoform X1 [K05862]
- SLC25A6 (105500636): ADP/ATP translocase 3 [K05863]
- SLC25A31 (105507188): ADP/ATP translocase 4 isoform X1 [K05863]
- 105508149: ADP/ATP translocase 2 [K05863]
- 105516459: LOW QUALITY PROTEIN: ADP/ATP translocase 3-like [K05863]
- SLC25A5 (105516486): ADP/ATP translocase 2 [K05863]
- SLC25A4 (105524336): ADP/ATP translocase 1 [K05863]
- CREB1 (105517357): cyclic AMP-responsive element-binding protein 1 isoform X1 [K05870]
- PRKCD (105515446): protein kinase C delta type [K06068; EC 2.7.11.13]
- PPP3R2 (105518142): calcineurin subunit B type 2 [K06268]
- CAV1 (105508509): caveolin-1 isoform X1 [K06278]
- NCAM2 (105500829): neural cell adhesion molecule 2 isoform X1 [K06491]
- NCAM1 (105501034): neural cell adhesion molecule 1 isoform X1 [K06491]
- ADRM1 (105506381): proteasomal ubiquitin receptor ADRM1 isoform X1 [K06691]
- PSMD9 (105516329): 26S proteasome non-ATPase regulatory subunit 9 isoform X1 [K06693]
- TUBA4A (105504700): tubulin alpha-4A chain isoform X1 [K07374]
- TUBA1C (105507630): tubulin alpha-1C chain isoform X1 [K07374]
- 105507633: tubulin alpha-1B chain isoform X1 [K07374]
- 105507635: tubulin alpha-1A chain isoform X1 [K07374]
- TUBA8 (105514344): tubulin alpha-8 chain [K07374]
- TUBAL3 (105522542): tubulin alpha chain-like 3 isoform X1 [K07374]
- 105527496: tubulin alpha-3 chain-like [K07374]
- 105501863: tubulin beta-3 chain isoform X1 [K07375]
- TUBB1 (105506397): tubulin beta-1 chain isoform X1 [K07375]
- 105507167: tubulin beta-2A chain [K07375]
- TUBB6 (105507915): tubulin beta-6 chain isoform X1 [K07375]
- 105508947: tubulin beta-8 chain isoform X1 [K07375]
- TUBB4A (105512889): tubulin beta-4A chain isoform X1 [K07375]
- TUBB (105513957): tubulin beta chain isoform X1 [K07375]
- 105516962: tubulin beta-8 chain-like [K07375]
- 105519024: LOW QUALITY PROTEIN: tubulin beta-8 chain-like [K07375]
- 105522676: tubulin beta chain isoform X1 [K07375]
- 105526783: tubulin beta-1 chain-like [K07375]
- RAC2 (105527808): ras-related C3 botulinum toxin substrate 2 [K07860]
- 105501882: cytochrome b-245 light chain isoform X1 [K08009]
- NCF2 (105506172): neutrophil cytosol factor 2 [K08010]
- NCF1 (105525055): neutrophil cytosol factor 1 [K08011]
- NCF4 (105527817): neutrophil cytosol factor 4 [K08012]
- 105509147: cytochrome c-like [K08738]
- 105509351: cytochrome c [K08738]
- 105516629: cytochrome c-like [K08738]
- 105521896: cytochrome c-like [K08738]
- EIF2AK3 (105519668): eukaryotic translation initiation factor 2-alpha kinase 3 [K08860; EC 2.7.11.1]
- CREB5 (105509398): cyclic AMP-responsive element-binding protein 5 isoform X1 [K09047]
- CREB3L4 (105501991): cyclic AMP-responsive element-binding protein 3-like protein 4 isoform X1 [K09048]
- CREB3L2 (105511389): cyclic AMP-responsive element-binding protein 3-like protein 2 [K09048]
- CREB3L3 (105512935): cyclic AMP-responsive element-binding protein 3-like protein 3 [K09048]
- CREB3 (105517772): cyclic AMP-responsive element-binding protein 3 [K09048]
- CREB3L1 (105527110): cyclic AMP-responsive element-binding protein 3-like protein 1 [K09048]
- ATF6B (105513814): cyclic AMP-dependent transcription factor ATF-6 beta [K09049]
- EGR1 (105506980): early growth response protein 1 [K09203]
- HSPA5 (105504097): 78 kDa glucose-regulated protein [K09490; EC 5.6.1.10]
- STIP1 (105512224): stress-induced-phosphoprotein 1 [K09553]
- PPIF (105502998): peptidyl-prolyl cis-trans isomerase F, mitochondrial [K09565; EC 5.2.1.8]
- KIF5A (105500501): kinesin heavy chain isoform 5A isoform X1 [K10396; EC 5.6.1.3]
- KIF5C (105512588): kinesin heavy chain isoform 5C [K10396; EC 5.6.1.3]
- KIF5B (105519579): LOW QUALITY PROTEIN: kinesin-1 heavy chain [K10396; EC 5.6.1.3]
- KLC2 (105512132): kinesin light chain 2 isoform X1 [K10407]
- 105518428: kinesin light chain 1 isoform X1 [K10407]
- KLC4 (105524961): kinesin light chain 4 [K10407]
- KLC3 (105526978): kinesin light chain 3 [K10407]
- SEM1 (105512768): 26S proteasome complex subunit DSS1 isoform X1 [K10881]
- NDUFB11 (105509465): NADH dehydrogenase [ubiquinone] 1 beta subcomplex subunit 11, mitochondrial isoform X1 [K11351]
- NDUFA12 (105506000): NADH dehydrogenase [ubiquinone] 1 alpha subcomplex subunit 12 isoform X1 [K11352]
- NDUFA13 (105500378): LOW QUALITY PROTEIN: NADH dehydrogenase [ubiquinone] 1 alpha subcomplex subunit 13 [K11353]
- CCL5 (105518754): C-C motif chemokine 5 [K12499]
- CAV3 (105525600): caveolin-3 [K12959]
- VDAC2 (105502178): voltage-dependent anion-selective channel protein 2 isoform X1 [K15040]
- VDAC3 (105525120): voltage-dependent anion-selective channel protein 3 isoform X1 [K15041]
- MCU (105501787): calcium uniporter protein, mitochondrial [K20858]
- CYBB (105511774): cytochrome b-245 heavy chain isoform X1 [K21421; EC 1.-.-.-]
